Chorismate biosynthesis in Thalassolituus maritimus

Class: Metabolic intermediate biosynthesis. Proteins placed by automatic annotation (unreviewed entries).

Sub-pathway: chorismate from D-erythrose 4-phosphate and phosphoenolpyruvate
Step 1 of 7: 3-deoxy-7-phosphoheptulonate synthase (EC 2.5.1.54). Genes: SAMN05421686_103329 (A0A1N7L7C5)
  D-erythrose 4-phosphate + phosphoenolpyruvate + H2O = 7-phospho-2-dehydro-3-deoxy-D-arabino-heptonate + phosphate [RHEA:14717]
Step 2 of 7: 3-dehydroquinate synthase (EC 4.2.3.4). Genes: aroB (SAMN05421686_11334, A0A1N7Q3N3)
  7-phospho-2-dehydro-3-deoxy-D-arabino-heptonate = 3-dehydroquinate + phosphate [RHEA:21968]
Step 3 of 7: 3-dehydroquinate dehydratase (EC 4.2.1.10). Genes: aroQ (SAMN05421686_104320, A0A1N7LZ76)
  3-dehydroquinate = 3-dehydroshikimate + H2O [RHEA:21096]
Step 4 of 7: shikimate dehydrogenase (NADP(+)) (EC 1.1.1.25). Genes: aroE (SAMN05421686_102331, A0A1N7K522)
  shikimate + NADP(+) = 3-dehydroshikimate + NADPH + H(+) [RHEA:17737]
Step 5 of 7: shikimate kinase (EC 2.7.1.71). Genes: aroK (SAMN05421686_11335, A0A1N7Q3P7)
  shikimate + ATP = 3-phosphoshikimate + ADP + H(+) [RHEA:13121]
Step 6 of 7: 3-phosphoshikimate 1-carboxyvinyltransferase (EC 2.5.1.19). Genes: aroA (SAMN05421686_106152, A0A1N7N3Q9)
  3-phosphoshikimate + phosphoenolpyruvate = 5-O-(1-carboxyvinyl)-3-phosphoshikimate + phosphate [RHEA:21256]
Step 7 of 7: chorismate synthase (EC 4.2.3.5). Genes: aroC (SAMN05421686_106123, A0A1N7N1J5)
  5-O-(1-carboxyvinyl)-3-phosphoshikimate = chorismate + phosphate [RHEA:21020]
